Organism: Callorhinus ursinus. Proteins placed by automatic annotation (unreviewed entries).

Sub-pathway: D-ribose 5-phosphate from D-ribulose 5-phosphate (non-oxidative stage)
Step 1 of 1: ribose-5-phosphate isomerase (EC 5.3.1.6). Genes: RPIA (A0A3Q7Q723)
  aldehydo-D-ribose 5-phosphate = D-ribulose 5-phosphate [RHEA:14657]

Sub-pathway: D-glyceraldehyde 3-phosphate and beta-D-fructose 6-phosphate from D-ribose 5-phosphate and D-xylulose 5-phosphate (non-oxidative stage)
Step 2 of 3: transaldolase (EC 2.2.1.2). Genes: TALDO1 (A0A3Q7PP47)
  D-sedoheptulose 7-phosphate + D-glyceraldehyde 3-phosphate = D-erythrose 4-phosphate + beta-D-fructose 6-phosphate [RHEA:17053]

Sub-pathway: D-ribulose 5-phosphate from D-glucose 6-phosphate (oxidative stage)
Step 1 of 3: glucose-6-phosphate dehydrogenase (NADP(+)) (EC 1.1.1.49); glucose-6-phosphate dehydrogenase [NAD(P)(+)] (EC 1.1.1.363). Genes: G6PD (A0A3Q7NAG7)
  D-glucose 6-phosphate + NADP(+) = 6-phospho-D-glucono-1,5-lactone + NADPH + H(+) [RHEA:15841]
Step 2 of 3: 6-phosphogluconolactonase (EC 3.1.1.31). Genes: PGLS (A0A3Q7QEW7)
  6-phospho-D-glucono-1,5-lactone + H2O = 6-phospho-D-gluconate + H(+) [RHEA:12556]
Step 2 of 3: 6-phosphogluconolactonase (EC 3.1.1.31); glucose-6-phosphate dehydrogenase (NADP(+)) (EC 1.1.1.49); glucose-6-phosphate dehydrogenase [NAD(P)(+)] (EC 1.1.1.363); glucose 1-dehydrogenase [NAD(P)(+)] (EC 1.1.1.47). Genes: H6PD (A0A3Q7P6Y9)
  6-phospho-D-glucono-1,5-lactone + H2O = 6-phospho-D-gluconate + H(+) [RHEA:12556]
  D-glucose 6-phosphate + NADP(+) = 6-phospho-D-glucono-1,5-lactone + NADPH + H(+) [RHEA:15841]
  D-glucose 6-phosphate + NAD(+) = 6-phospho-D-glucono-1,5-lactone + NADH + H(+) [RHEA:38215]
  D-glucose + NAD(+) = D-glucono-1,5-lactone + NADH + H(+) [RHEA:14293]
  D-galactose 6-phosphate + NADP(+) = 6-phospho-D-galactono-1,5-lactone + NADPH + H(+) [RHEA:62072]
  D-glucose 6-sulfate + NADP(+) = 6-sulfo-D-glucono-1,5-lactone + NADPH + H(+) [RHEA:62080]
  D-glucosamine 6-phosphate + NADP(+) = 2-amino-2-deoxy-6-phospho-D-glucono-1,5-lactone + NADPH + 2 H(+) [RHEA:62088]
  D-galactose 6-phosphate + NAD(+) = 6-phospho-D-galactono-1,5-lactone + NADH + H(+) [RHEA:62076]
  D-glucose + NADP(+) = D-glucono-1,5-lactone + NADPH + H(+) [RHEA:14405]
  2-deoxy-D-glucose 6-phosphate + NAD(+) = 2-deoxy-6-phospho-D-glucono-1,5-lactone + NADH + H(+) [RHEA:62064]
  2-deoxy-D-glucose 6-phosphate + NADP(+) = 2-deoxy-6-phospho-D-glucono-1,5-lactone + NADPH + H(+) [RHEA:62068]
Step 3 of 3: phosphogluconate dehydrogenase (NADP(+)-dependent, decarboxylating) (EC 1.1.1.44). Genes: PGD (A0A3Q7MU41)
  6-phospho-D-gluconate + NADP(+) = D-ribulose 5-phosphate + CO2 + NADPH [RHEA:10116]

Pathway: pentose phosphate pathway (carbohydrate degradation) in Callorhinus ursinus.
